# Ubxn10
Organism: Mus musculus (translated from human by orthology)
Evidence: text mining, prediction, high-throughput screens or automatic expansion of pathway diagrams; not curated as such by hand
Identifier: Q8BG34
Protein name: UBX domain-containing protein 10

Text-mined or predicted regulation:
1. Ets1 (Protein C-ets-1) regulates transcription of Ubxn10 [PAZAR, DoRothEA confidence D; PMID 20019798]
2. Gata2 (Endothelial transcription factor GATA-2) regulates transcription of Ubxn10 [PAZAR, DoRothEA confidence D; PMID 21808000]
3. Transcription factors without a cited paper, each regulates transcription of Ubxn10: Cebpa, Prdm14 [HOCOMOCO, PAZAR, DoRothEA confidence C]; Ctcf, Egr1, Epas1, Fos, Foxa1, Gata3, Sox2, Tfap2c [PAZAR, DoRothEA confidence D]; Foxj2, Hoxb7 [ReMap, DoRothEA confidence D]